Secondary metabolism > phenolics > flavonoid biosynthesis > flavonol glycosides
Carica papaya, MapMan bin assignment (PLAZA 5.0)

Identifier: 9.2.2.7
Parent bin: Secondary metabolism > phenolics > flavonoid biosynthesis
Child terms with annotated genes: Secondary metabolism > phenolics > flavonoid biosynthesis > flavonol glycosides > flavonol 3-O-glycosyltransferase (1); Secondary metabolism > phenolics > flavonoid biosynthesis > flavonol glycosides > flavonol-3-O-rhamnosyltransferase (1); Secondary metabolism > phenolics > flavonoid biosynthesis > flavonol glycosides > flavonol-3-O-glycoside rhamnosyltransferase (3)

Secondary metabolism > phenolics > flavonoid biosynthesis > flavonol glycosides > flavonol 3-O-glycosyltransferase (1):
- Cpa.g.sc200.20

Secondary metabolism > phenolics > flavonoid biosynthesis > flavonol glycosides > flavonol-3-O-rhamnosyltransferase (1):
Cpa.g.sc95.70

Secondary metabolism > phenolics > flavonoid biosynthesis > flavonol glycosides > flavonol-3-O-glycoside rhamnosyltransferase (3):
Cpa.g.sc3.217 Cpa.g.sc3.220 Cpa.g.sc84.77
